Organism: Halomonas salipaludis. Proteins placed by automatic annotation (unreviewed entries).

Sub-pathway: chorismate from D-erythrose 4-phosphate and phosphoenolpyruvate
Step 1 of 7: 3-deoxy-7-phosphoheptulonate synthase (EC 2.5.1.54). Genes: CK498_17635 (A0A2A2ETI8), CK498_13685 (A0A2A2EVJ5)
  D-erythrose 4-phosphate + phosphoenolpyruvate + H2O = 7-phospho-2-dehydro-3-deoxy-D-arabino-heptonate + phosphate [RHEA:14717]
Step 2 of 7: 3-dehydroquinate synthase (EC 4.2.3.4). Genes: aroB (CK498_13825, A0A2A2EUC5)
  7-phospho-2-dehydro-3-deoxy-D-arabino-heptonate = 3-dehydroquinate + phosphate [RHEA:21968]
Step 3 of 7: 3-dehydroquinate dehydratase (EC 4.2.1.10). Genes: aroQ (CK498_20280, A0A2A2EQR9)
  3-dehydroquinate = 3-dehydroshikimate + H2O [RHEA:21096]
Step 4 of 7: shikimate dehydrogenase (NADP(+)) (EC 1.1.1.25). Genes: aroE (CK498_18235, A0A2A2ENR0)
  shikimate + NADP(+) = 3-dehydroshikimate + NADPH + H(+) [RHEA:17737]
Step 5 of 7: shikimate kinase (EC 2.7.1.71). Genes: aroK (CK498_13820, A0A2A2ETL7)
  shikimate + ATP = 3-phosphoshikimate + ADP + H(+) [RHEA:13121]
Step 6 of 7: 3-phosphoshikimate 1-carboxyvinyltransferase (EC 2.5.1.19). Genes: aroA (CK498_03930, A0A2A2F4J2)
  3-phosphoshikimate + phosphoenolpyruvate = 5-O-(1-carboxyvinyl)-3-phosphoshikimate + phosphate [RHEA:21256]
Step 7 of 7: chorismate synthase (EC 4.2.3.5). Genes: aroC (CK498_15655, A0A2A2ESV5)
  5-O-(1-carboxyvinyl)-3-phosphoshikimate = chorismate + phosphate [RHEA:21020]

Pathway: chorismate biosynthesis (metabolic intermediate biosynthesis) in Halomonas salipaludis.
